Regulon: Pavir.6NG344700 targets (part 1 of 2)
Species: Panicum virgatum
Database: PlantRegMap

Genes with the motif in their promoter (3175):
Pavir.7NG379300 Pavir.4NG077400 Pavir.2KG286300 Pavir.5NG135500 Pavir.6NG233700 Pavir.7KG157400 Pavir.7KG316700 Pavir.3NG114600 Pavir.6KG209100 Pavir.4NG187100 Pavir.3KG529600 Pavir.J711600 Pavir.J065400 Pavir.4KG353400 Pavir.5NG439200 Pavir.1NG495200 Pavir.9KG151300 Pavir.8KG311100 Pavir.1NG085800 Pavir.7NG427700 Pavir.4NG277100 Pavir.6KG039900 Pavir.2KG134800 Pavir.4NG087100 Pavir.J192900
Pavir.2KG270700 Pavir.5KG484800 Pavir.J159600 Pavir.7NG213200 Pavir.6NG148100 Pavir.2NG587400 Pavir.8NG121400 Pavir.5KG683000 Pavir.3NG117600 Pavir.8KG071800 Pavir.9NG700500 Pavir.5NG396800 Pavir.6NG322500 Pavir.4KG376900 Pavir.8NG236200 Pavir.4KG309700 Pavir.3KG490800 Pavir.2NG593600 Pavir.7NG436700 Pavir.7KG346200 Pavir.4KG022400 Pavir.6NG042600 Pavir.4NG081700 Pavir.5KG004800 Pavir.8KG380200
Pavir.9NG174600 Pavir.7KG369600 Pavir.2KG462400 Pavir.J098800 Pavir.7KG231100 Pavir.9KG205700 Pavir.3NG270200 Pavir.9NG639500 Pavir.5NG153200 Pavir.3NG097700 Pavir.1NG552500 Pavir.1NG550200 Pavir.9NG722800 Pavir.8KG049900 Pavir.J095500 Pavir.5KG608800 Pavir.4NG147800 Pavir.3KG125400 Pavir.J523200 Pavir.9NG814300 Pavir.3KG107000 Pavir.4NG237400 Pavir.3KG004000 Pavir.7KG298100 Pavir.6NG340000
Pavir.9KG546500 Pavir.8NG278800 Pavir.5KG088500 Pavir.5KG592100 Pavir.9NG230700 Pavir.J608400 Pavir.9NG075600 Pavir.9KG491100 Pavir.2NG522900 Pavir.1NG246800 Pavir.8NG090800 Pavir.1NG053600 Pavir.6KG366900 Pavir.6KG366800 Pavir.6KG186100 Pavir.1NG021300 Pavir.1NG133100 Pavir.J514200 Pavir.9NG178300 Pavir.4NG180100 Pavir.6NG153400 Pavir.3KG291500 Pavir.9NG492100 Pavir.3KG166200 Pavir.4NG295900
Pavir.8NG017800 Pavir.2NG523600 Pavir.7NG420600 Pavir.1NG224600 Pavir.9NG435200 Pavir.3KG253900 Pavir.1KG082800 Pavir.2NG359000 Pavir.J432600 Pavir.9KG136800 Pavir.2NG123900 Pavir.6KG140200 Pavir.4KG290100 Pavir.5KG139000 Pavir.9KG300300 Pavir.3NG130200 Pavir.2NG065400 Pavir.J525400 Pavir.7KG137600 Pavir.9KG108500 Pavir.1KG146600 Pavir.5KG357700 Pavir.9NG423500 Pavir.5KG731200 Pavir.3NG302300
Pavir.8NG277800 Pavir.1NG291900 Pavir.1KG305800 Pavir.9KG558500 Pavir.9NG819900 Pavir.4KG230300 Pavir.2NG155800 Pavir.9KG518100 Pavir.4KG231800 Pavir.3KG531900 Pavir.5KG058300 Pavir.3KG574900 Pavir.7NG342300 Pavir.7NG425300 Pavir.J737100 Pavir.5KG271500 Pavir.1NG035400 Pavir.2NG569400 Pavir.9KG648500 Pavir.6KG306900 Pavir.3KG145100 Pavir.5NG452100 Pavir.6KG033500 Pavir.1NG334800 Pavir.9KG527900
Pavir.4KG226200 Pavir.6NG032400 Pavir.J033000 Pavir.2KG280400 Pavir.2KG362500 Pavir.J363700 Pavir.2NG002800 Pavir.1NG402300 Pavir.1NG148700 Pavir.7KG382900 Pavir.7KG167300 Pavir.1KG494000 Pavir.8KG077500 Pavir.6NG290300 Pavir.6KG079500 Pavir.4NG006100 Pavir.8KG163500 Pavir.1NG430300 Pavir.3KG102200 Pavir.9NG790200 Pavir.6KG018600 Pavir.7KG180100 Pavir.4NG276400 Pavir.1NG039900 Pavir.4KG070900
Pavir.3KG330700 Pavir.8NG075200 Pavir.7NG271200 Pavir.9NG487000 Pavir.6NG087400 Pavir.2KG506200 Pavir.5NG144000 Pavir.1KG100200 Pavir.9KG228200 Pavir.9NG838000 Pavir.5KG543900 Pavir.5KG416300 Pavir.2KG188500 Pavir.4NG321000 Pavir.4KG328400 Pavir.5NG396700 Pavir.5NG299700 Pavir.7KG079100 Pavir.3NG274700 Pavir.5KG030800 Pavir.3KG278200 Pavir.3NG096900 Pavir.4NG074600 Pavir.2NG369200 Pavir.6NG007100
Pavir.1NG341800 Pavir.9NG618400 Pavir.4KG333500 Pavir.9NG368800 Pavir.4KG267100 Pavir.6NG122200 Pavir.1NG006700 Pavir.1KG282400 Pavir.J744300 Pavir.2NG429600 Pavir.8KG354100 Pavir.2KG556000 Pavir.5NG178100 Pavir.1NG478800 Pavir.5KG074300 Pavir.9NG804600 Pavir.6NG148200 Pavir.7NG163500 Pavir.3NG244400 Pavir.J542600 Pavir.4KG398600 Pavir.7NG428600 Pavir.6KG280200 Pavir.1NG365400 Pavir.3KG186500
Pavir.3KG419800 Pavir.9NG322900 Pavir.8KG333100 Pavir.5KG153800 Pavir.2KG103000 Pavir.7KG137700 Pavir.9NG697900 Pavir.9NG593000 Pavir.7NG037800 Pavir.9NG632700 Pavir.1NG114300 Pavir.8NG134700 Pavir.3KG163200 Pavir.5KG465100 Pavir.1NG267000 Pavir.4KG025000 Pavir.8KG181200 Pavir.5NG031500 Pavir.8NG101200 Pavir.9NG658300 Pavir.7KG334900 Pavir.8KG361000 Pavir.1KG099500 Pavir.9NG603500 Pavir.9NG248500
Pavir.9NG406600 Pavir.9KG428000 Pavir.3KG419000 Pavir.9KG319100 Pavir.1NG100200 Pavir.5NG105600 Pavir.9KG462600 Pavir.1NG265200 Pavir.3NG182600 Pavir.6NG082500 Pavir.3KG112300 Pavir.9KG506600 Pavir.8NG318300 Pavir.9KG015100 Pavir.5KG471800 Pavir.J033100 Pavir.9NG447400 Pavir.9NG212900 Pavir.1NG496900 Pavir.J069400 Pavir.5NG246400 Pavir.5NG213000 Pavir.3NG115000 Pavir.8KG112600 Pavir.9NG668500
Pavir.5NG051800 Pavir.5NG599400 Pavir.5KG741100 Pavir.3KG177300 Pavir.1NG302200 Pavir.3NG239200 Pavir.2NG538900 Pavir.2NG050900 Pavir.2NG313700 Pavir.7NG261300 Pavir.4KG041200 Pavir.9NG331600 Pavir.1KG248000 Pavir.1KG506400 Pavir.9NG043200 Pavir.5NG347700 Pavir.1KG452700 Pavir.9KG581100 Pavir.1NG498400 Pavir.6NG120500 Pavir.9KG424000 Pavir.4KG353800 Pavir.9KG424500 Pavir.9NG238500 Pavir.2KG104000
Pavir.8NG197500 Pavir.J582700 Pavir.7NG121100 Pavir.2KG314100 Pavir.9NG642000 Pavir.5NG325600 Pavir.1KG100400 Pavir.7KG114500 Pavir.5KG673700 Pavir.J132700 Pavir.2KG245300 Pavir.6KG174900 Pavir.2KG188400 Pavir.6KG368100 Pavir.1KG242900 Pavir.3KG023700 Pavir.8NG165000 Pavir.9KG469100 Pavir.1NG421900 Pavir.6NG018900 Pavir.3KG471200 Pavir.5KG443500 Pavir.9NG791600 Pavir.6NG023100 Pavir.4KG087000
Pavir.6KG227000 Pavir.3NG180000 Pavir.8KG364800 Pavir.3NG203600 Pavir.9NG033100 Pavir.1KG333500 Pavir.5KG713400 Pavir.8NG080500 Pavir.J379400 Pavir.6NG064900 Pavir.1KG157300 Pavir.7NG295000 Pavir.8NG186500 Pavir.4KG299500 Pavir.5KG211800 Pavir.4NG319300 Pavir.9NG558600 Pavir.2NG246900 Pavir.7NG218800 Pavir.1KG483700 Pavir.7KG019200 Pavir.2NG100900 Pavir.6KG404500 Pavir.1NG110800 Pavir.8NG149400
Pavir.5KG211400 Pavir.5KG541800 Pavir.5NG033100 Pavir.9NG730300 Pavir.6KG036600 Pavir.4KG256800 Pavir.1KG029800 Pavir.9KG638100 Pavir.2KG197600 Pavir.J200800 Pavir.3NG107100 Pavir.4KG297300 Pavir.3KG079400 Pavir.6NG081700 Pavir.9NG358300 Pavir.2KG554300 Pavir.7NG269200 Pavir.9NG663700 Pavir.1NG099300 Pavir.2KG475300 Pavir.7NG197900 Pavir.1KG280000 Pavir.2NG526600 Pavir.7NG320400 Pavir.1KG425800
Pavir.3KG021500 Pavir.2NG638200 Pavir.9KG450600 Pavir.5NG007600 Pavir.6KG140300 Pavir.1NG118000 Pavir.2NG500300 Pavir.5NG329700 Pavir.4KG150300 Pavir.3KG213600 Pavir.8KG257800 Pavir.1KG478500 Pavir.J659800 Pavir.1KG300400 Pavir.9NG529500 Pavir.1KG093500 Pavir.J078100 Pavir.1NG140700 Pavir.5KG657100 Pavir.6KG135500 Pavir.9NG297100 Pavir.2NG068200 Pavir.8NG228300 Pavir.6KG043200 Pavir.J410300
Pavir.4KG327600 Pavir.4KG341100 Pavir.9NG612100 Pavir.9KG406200 Pavir.7KG291900 Pavir.1KG181700 Pavir.8NG020400 Pavir.4NG022400 Pavir.3KG227300 Pavir.5KG658800 Pavir.8KG163600 Pavir.5NG238600 Pavir.2KG315400 Pavir.9NG288200 Pavir.4KG370200 Pavir.9KG604900 Pavir.5KG411800 Pavir.5NG456600 Pavir.9KG487600 Pavir.4KG279600 Pavir.4KG291000 Pavir.3NG103000 Pavir.2KG590900 Pavir.6NG147200 Pavir.9NG006100
Pavir.2KG478000 Pavir.5KG616900 Pavir.2KG373300 Pavir.8KG183700 Pavir.5NG409300 Pavir.2NG583500 Pavir.6NG154500 Pavir.3KG189900 Pavir.9NG518800 Pavir.7NG096300 Pavir.7KG364900 Pavir.3KG218300 Pavir.5KG576800 Pavir.9NG254100 Pavir.8NG249000 Pavir.9KG275000 Pavir.8KG062100 Pavir.5KG088900 Pavir.8KG090100 Pavir.1KG282300 Pavir.J366200 Pavir.2NG512200 Pavir.J239500 Pavir.2NG503700 Pavir.5NG089600
Pavir.9KG075100 Pavir.3KG475600 Pavir.8NG120900 Pavir.3KG428900 Pavir.8KG028500 Pavir.9KG423000 Pavir.3KG358800 Pavir.6KG190900 Pavir.6KG092000 Pavir.2NG091700 Pavir.6NG276500 Pavir.1NG022500 Pavir.2KG515800 Pavir.9NG637300 Pavir.1KG082500 Pavir.1NG527600 Pavir.5NG370200 Pavir.2NG350800 Pavir.1KG198400 Pavir.9NG832100 Pavir.6NG177400 Pavir.3NG290100 Pavir.2KG072600 Pavir.8KG372400 Pavir.1NG374700
Pavir.3KG379000 Pavir.6KG284000 Pavir.J674200 Pavir.1NG403700 Pavir.7KG049900 Pavir.9NG003100 Pavir.5KG367500 Pavir.4KG001200 Pavir.5NG131700 Pavir.8KG360000 Pavir.5KG262800 Pavir.7KG434200 Pavir.3NG203500 Pavir.9KG263900 Pavir.3KG175000 Pavir.7NG121200 Pavir.1NG155300 Pavir.2NG375700 Pavir.7KG260100 Pavir.7KG195600 Pavir.1KG027900 Pavir.1KG006700 Pavir.9NG553200 Pavir.9KG339400 Pavir.3NG305200
Pavir.9NG628500 Pavir.3NG274600 Pavir.5NG050100 Pavir.9KG323500 Pavir.6KG306000 Pavir.2KG228400 Pavir.8KG287500 Pavir.3KG516900 Pavir.5KG362100 Pavir.5KG291300 Pavir.3NG292100 Pavir.9KG396300 Pavir.2KG299200 Pavir.5KG332500 Pavir.4NG318700 Pavir.6NG205100 Pavir.9NG375200 Pavir.5KG050900 Pavir.J742200 Pavir.8KG025500 Pavir.2NG475000 Pavir.2NG094400 Pavir.8KG111300 Pavir.8KG319400 Pavir.1NG550000
Pavir.5NG097000 Pavir.9KG169300 Pavir.3NG289800 Pavir.9KG334900 Pavir.3KG389800 Pavir.4KG019500 Pavir.5NG177100 Pavir.2NG458700 Pavir.7KG376200 Pavir.6KG319900 Pavir.4KG078300 Pavir.9NG442000 Pavir.1KG356100 Pavir.5KG567900 Pavir.7KG433600 Pavir.7NG272600 Pavir.9NG841000 Pavir.J685800 Pavir.1KG152300 Pavir.3NG073700 Pavir.6KG016500 Pavir.5KG710200 Pavir.4KG346100 Pavir.2NG487900 Pavir.7NG425900
Pavir.5NG194900 Pavir.1KG539200 Pavir.3KG329100 Pavir.1NG269200 Pavir.9NG072600 Pavir.2NG346100 Pavir.2NG512900 Pavir.5KG121500 Pavir.9NG028700 Pavir.9KG546600 Pavir.9NG639600 Pavir.5KG569800 Pavir.3KG200300 Pavir.2KG489900 Pavir.9NG399100 Pavir.6KG282200 Pavir.8NG184200 Pavir.9NG583100 Pavir.2KG498100 Pavir.2NG577700 Pavir.J287300 Pavir.7NG125600 Pavir.8NG202300 Pavir.9NG734900 Pavir.2KG311400
Pavir.3NG246300 Pavir.9NG362900 Pavir.7NG272500 Pavir.3KG334500 Pavir.8NG112700 Pavir.5KG724600 Pavir.9NG786100 Pavir.9KG622000 Pavir.5KG092100 Pavir.8NG044300 Pavir.2NG199400 Pavir.8KG270600 Pavir.4KG021100 Pavir.9NG059400 Pavir.1KG080800 Pavir.7NG407200 Pavir.9NG149000 Pavir.9KG199800 Pavir.7KG195100 Pavir.7KG205400 Pavir.2KG232600 Pavir.9NG381000 Pavir.7NG414700 Pavir.9KG265800 Pavir.J482300
Pavir.1KG505500 Pavir.8KG099100 Pavir.2NG070900 Pavir.J249200 Pavir.1NG274100 Pavir.6NG155000 Pavir.5KG191200 Pavir.9NG292900 Pavir.3KG382700 Pavir.1KG376800 Pavir.7KG152400 Pavir.7NG350900 Pavir.4KG369900 Pavir.1KG139300 Pavir.5NG381700 Pavir.7KG246800 Pavir.6KG049800 Pavir.1NG169900 Pavir.6NG013300 Pavir.7NG300800 Pavir.8NG228600 Pavir.9KG567400 Pavir.2NG255500 Pavir.8KG020500 Pavir.7KG209000
Pavir.3KG063500 Pavir.6KG201000 Pavir.4NG295300 Pavir.2NG100200 Pavir.4KG161600 Pavir.7KG133800 Pavir.8KG257700 Pavir.3KG153100 Pavir.6NG358100 Pavir.9NG139100 Pavir.8KG160700 Pavir.J725600 Pavir.7KG348800 Pavir.1NG267900 Pavir.1NG448200 Pavir.9KG058600 Pavir.3KG094000 Pavir.6KG063600 Pavir.2NG593800 Pavir.9KG548000 Pavir.4KG324000 Pavir.J082000 Pavir.9NG100700 Pavir.1NG401100 Pavir.2NG001400
Pavir.1KG237300 Pavir.3KG276000 Pavir.2KG532100 Pavir.J002500 Pavir.1KG343800 Pavir.2KG057300 Pavir.1KG529700 Pavir.3NG122300 Pavir.1NG114800 Pavir.4KG001100 Pavir.3NG172700 Pavir.7KG214500 Pavir.7NG383400 Pavir.3KG467200 Pavir.1NG427500 Pavir.3NG227100 Pavir.5KG467500 Pavir.6NG309500 Pavir.9NG698300 Pavir.3KG046600 Pavir.9NG775800 Pavir.3NG050000 Pavir.7KG294400 Pavir.2NG612600 Pavir.9NG641800
Pavir.1NG203700 Pavir.J323300 Pavir.3KG020500 Pavir.5NG003300 Pavir.5NG411400 Pavir.4NG194700 Pavir.8KG195700 Pavir.4KG297500 Pavir.3NG074400 Pavir.9NG511600 Pavir.1NG302400 Pavir.J431400 Pavir.9KG524400 Pavir.4NG181700 Pavir.2KG021400 Pavir.7KG200500 Pavir.J708300 Pavir.6NG070900 Pavir.3NG035700 Pavir.9KG461300 Pavir.9NG294200 Pavir.2NG600900 Pavir.8KG126800 Pavir.J018500 Pavir.1KG061000
Pavir.9NG050100 Pavir.9NG262000 Pavir.6KG360900 Pavir.7KG148200 Pavir.6NG227300 Pavir.7KG236100 Pavir.2KG530600 Pavir.9NG687300 Pavir.6KG366100 Pavir.3NG203900 Pavir.4NG283200 Pavir.7KG408600 Pavir.3NG235300 Pavir.1NG534800 Pavir.7KG079000 Pavir.1KG134200 Pavir.1KG067900 Pavir.4NG152500 Pavir.4NG259600 Pavir.J537200 Pavir.7KG077600 Pavir.9KG518000 Pavir.9KG045200 Pavir.7NG025800 Pavir.5NG232800
Pavir.9NG490800 Pavir.6KG352700 Pavir.3NG251100 Pavir.5NG601500 Pavir.9NG102500 Pavir.9NG352800 Pavir.6KG309700 Pavir.6KG322400 Pavir.9NG447500 Pavir.7KG149400 Pavir.9KG432200 Pavir.4NG223500 Pavir.5NG193400 Pavir.7NG006400 Pavir.6NG134300 Pavir.8KG091500 Pavir.J047700 Pavir.2KG317000 Pavir.9KG545600 Pavir.3NG307800 Pavir.9NG088600 Pavir.5KG347100 Pavir.6KG195600 Pavir.8NG341200 Pavir.2KG456500
Pavir.J072300 Pavir.9KG252800 Pavir.4KG340100 Pavir.1KG394000 Pavir.2NG017300 Pavir.3KG078200 Pavir.5NG288000 Pavir.8NG128200 Pavir.1NG505900 Pavir.J213100 Pavir.1NG079000 Pavir.9KG385000 Pavir.2KG147400 Pavir.9KG533400 Pavir.J029400 Pavir.J559800 Pavir.J037500 Pavir.4KG064500 Pavir.9NG437300 Pavir.3KG168200 Pavir.6KG123500 Pavir.7NG009200 Pavir.6KG225800 Pavir.2NG030300 Pavir.8KG315400
Pavir.5KG474300 Pavir.6KG385100 Pavir.2KG506900 Pavir.2KG477300 Pavir.3NG111600 Pavir.3NG281100 Pavir.4KG391000 Pavir.9NG258700 Pavir.J369200 Pavir.9NG678300 Pavir.8KG197900 Pavir.5KG326800 Pavir.3KG405900 Pavir.1NG146700 Pavir.1KG368400 Pavir.2KG537100 Pavir.6KG313600 Pavir.3KG324000 Pavir.2NG001600 Pavir.5KG275600 Pavir.2KG351100 Pavir.4KG391600 Pavir.7KG164200 Pavir.2NG550100 Pavir.3KG172000
Pavir.6NG162000 Pavir.4KG053000 Pavir.9NG423000 Pavir.7KG371800 Pavir.5KG323000 Pavir.8NG098900 Pavir.3KG457900 Pavir.9KG400500 Pavir.7KG091500 Pavir.9KG621500 Pavir.8NG333600 Pavir.3KG250500 Pavir.J606000 Pavir.8KG086100 Pavir.7KG269700 Pavir.1NG525800 Pavir.J326500 Pavir.J679000 Pavir.3KG072600 Pavir.J701400 Pavir.9NG626000 Pavir.4KG064600 Pavir.1NG108400 Pavir.1KG128300 Pavir.1KG552700
Pavir.2NG408600 Pavir.4KG090600 Pavir.6NG133000 Pavir.5NG240500 Pavir.9KG306900 Pavir.4KG205100 Pavir.2NG287400 Pavir.9KG159900 Pavir.9NG819500 Pavir.7KG276300 Pavir.8NG338100 Pavir.4KG107600 Pavir.2NG263800 Pavir.3KG559900 Pavir.2NG393600 Pavir.5NG280500 Pavir.2KG293600 Pavir.6NG194300 Pavir.7NG027900 Pavir.6NG270300 Pavir.3NG305100 Pavir.3NG262600 Pavir.2KG230100 Pavir.3NG117500 Pavir.5KG703900
Pavir.9KG414800 Pavir.J140400 Pavir.2KG592800 Pavir.1NG316200 Pavir.2NG583000 Pavir.9KG593800 Pavir.7NG216100 Pavir.9KG572100 Pavir.J280800 Pavir.J423000 Pavir.2KG465600 Pavir.9NG457200 Pavir.9NG082100 Pavir.7KG333900 Pavir.9NG358900 Pavir.5NG599000 Pavir.6KG179700 Pavir.9KG031300 Pavir.7KG049700 Pavir.1KG221800 Pavir.4NG327500 Pavir.8NG100200 Pavir.2NG115700 Pavir.8KG118000 Pavir.1NG326900
Pavir.3KG534100 Pavir.3NG195200 Pavir.2KG129000 Pavir.3KG461800 Pavir.1KG476300 Pavir.J369000 Pavir.7NG193400 Pavir.3NG004200 Pavir.4KG059000 Pavir.9KG421700 Pavir.6KG185000 Pavir.3KG313900 Pavir.6NG136000 Pavir.3KG216700 Pavir.6KG055900 Pavir.8NG130200 Pavir.2KG408900 Pavir.3NG172000 Pavir.6NG237400 Pavir.7KG376000 Pavir.3KG575400 Pavir.5KG123300 Pavir.2KG570300 Pavir.9KG571300 Pavir.3NG104900
Pavir.5NG350800 Pavir.9NG824200 Pavir.3KG548300 Pavir.5NG611200 Pavir.4NG161900 Pavir.5KG322500 Pavir.7NG448800 Pavir.7NG307700 Pavir.3NG292300 Pavir.8NG186400 Pavir.2NG309500 Pavir.3KG328900 Pavir.5NG513400 Pavir.7NG041200 Pavir.1KG451700 Pavir.5KG414200 Pavir.4KG407800 Pavir.7KG063700 Pavir.4NG214100 Pavir.3KG275800 Pavir.9KG259900 Pavir.4KG222900 Pavir.J392100 Pavir.3KG169000 Pavir.1NG235600
Pavir.7NG090800 Pavir.6KG381000 Pavir.9KG582800 Pavir.2NG390300 Pavir.7NG039700 Pavir.9NG257000 Pavir.1NG216800 Pavir.7NG009100 Pavir.5KG676900 Pavir.1NG246100 Pavir.1KG289500 Pavir.9KG311400 Pavir.2NG500700 Pavir.2KG250000 Pavir.7KG127700 Pavir.9KG266100 Pavir.3KG241600 Pavir.5NG030300 Pavir.5KG737500 Pavir.9NG610100 Pavir.9KG287400 Pavir.5KG687300 Pavir.9NG721100 Pavir.2KG414700 Pavir.9KG186800
Pavir.5KG262000 Pavir.9NG771400 Pavir.2NG469700 Pavir.8KG202100 Pavir.5NG095400 Pavir.3NG004600 Pavir.5NG328700 Pavir.1KG148900 Pavir.9NG095500 Pavir.5NG153800 Pavir.5NG446600 Pavir.3KG126700 Pavir.6KG120700 Pavir.7NG260100 Pavir.3KG162800 Pavir.3KG481200 Pavir.3KG228300 Pavir.6NG353200 Pavir.5KG467300 Pavir.9KG131100 Pavir.9KG009500 Pavir.2KG001400 Pavir.2NG191900 Pavir.3NG042200 Pavir.9NG640600
Pavir.6KG028000 Pavir.1NG259300 Pavir.1KG461800 Pavir.4KG339000 Pavir.3KG124200 Pavir.8KG308400 Pavir.1NG356300 Pavir.5KG621100 Pavir.2NG195100 Pavir.4KG237900 Pavir.3KG501200 Pavir.9KG257700 Pavir.2NG311500 Pavir.8KG105100 Pavir.3NG027900 Pavir.4KG118600 Pavir.2KG422200 Pavir.5KG125500 Pavir.5NG537700 Pavir.1KG546300 Pavir.1NG165200 Pavir.4KG076200 Pavir.8KG217200 Pavir.4KG277200 Pavir.7KG065200
Pavir.1KG352200 Pavir.4KG032600 Pavir.3KG355000 Pavir.8NG334000 Pavir.2KG381900 Pavir.9KG420400 Pavir.1NG019100 Pavir.5KG749400 Pavir.5NG478300 Pavir.6KG246700 Pavir.7KG010400 Pavir.9NG800500 Pavir.1NG279600 Pavir.9KG469500 Pavir.J329700 Pavir.3NG146300 Pavir.4KG158500 Pavir.J273500 Pavir.2KG000500 Pavir.3KG141000 Pavir.5KG541600 Pavir.2KG095900 Pavir.5KG079500 Pavir.5NG155500 Pavir.6KG250600
Pavir.2NG204800 Pavir.J624800 Pavir.5NG126900 Pavir.6KG184900 Pavir.8KG164600 Pavir.9KG146700 Pavir.6KG313900 Pavir.7KG132000 Pavir.1KG338200 Pavir.5NG356800 Pavir.5KG710300 Pavir.3KG391700 Pavir.9NG635800 Pavir.5NG432500 Pavir.2KG094200 Pavir.4KG371700 Pavir.5NG311700 Pavir.6KG165300 Pavir.4NG146600 Pavir.5NG473500 Pavir.9KG599200 Pavir.4KG323600 Pavir.4NG252800 Pavir.4KG099900 Pavir.7KG065100
Pavir.9NG754300 Pavir.7KG097700 Pavir.3NG115400 Pavir.2NG318100 Pavir.9NG709500 Pavir.5KG192500 Pavir.1NG487100 Pavir.1NG126400 Pavir.1NG499500 Pavir.1KG355300 Pavir.9KG453600 Pavir.9NG743100 Pavir.2NG063700 Pavir.5KG287200 Pavir.5KG530800 Pavir.2NG412100 Pavir.1NG161000 Pavir.9NG244900 Pavir.3KG356200 Pavir.1NG243000 Pavir.3KG152300 Pavir.7KG348900 Pavir.1NG472300 Pavir.5NG263600 Pavir.5KG741800
Pavir.9NG327000 Pavir.8NG185100 Pavir.9NG630000 Pavir.4NG139200 Pavir.5NG003800 Pavir.7NG225600 Pavir.5NG410300 Pavir.2KG356700 Pavir.3NG280100 Pavir.7NG330400 Pavir.4NG122700 Pavir.5NG349100 Pavir.2NG234700 Pavir.9KG173700 Pavir.7KG002500 Pavir.5NG482900 Pavir.4NG334100 Pavir.3KG244800 Pavir.9KG312800 Pavir.2NG076000 Pavir.2KG008600 Pavir.3KG040400 Pavir.5KG240900 Pavir.1KG198800 Pavir.6KG104900
Pavir.3KG172600 Pavir.2NG223600 Pavir.1KG497600 Pavir.6KG195100 Pavir.8NG003900 Pavir.9NG550300 Pavir.2KG195700 Pavir.3NG064400 Pavir.1KG427300 Pavir.2KG551400 Pavir.9KG077000 Pavir.1KG511400 Pavir.3KG314100 Pavir.1KG220300 Pavir.1NG333500 Pavir.4KG232000 Pavir.7KG331400 Pavir.2NG353700 Pavir.1NG073000 Pavir.2NG490700 Pavir.1KG548600 Pavir.J376900 Pavir.7NG087800 Pavir.5NG370100 Pavir.6NG303800
Pavir.6KG249300 Pavir.8KG135800 Pavir.8KG071000 Pavir.3NG058900 Pavir.2NG477300 Pavir.9NG591200 Pavir.5NG148200 Pavir.4NG243100 Pavir.8NG110000 Pavir.5KG078300 Pavir.J332200 Pavir.5KG523200 Pavir.1NG360100 Pavir.8KG371100 Pavir.J064500 Pavir.8NG275100 Pavir.1KG160900 Pavir.2KG527200 Pavir.1NG017700 Pavir.4KG212700 Pavir.1KG044700 Pavir.3KG254100 Pavir.4NG101300 Pavir.9KG107800 Pavir.J388200
Pavir.9KG281800 Pavir.8KG169400 Pavir.6KG095000 Pavir.4KG353600 Pavir.7KG056800 Pavir.5KG699000 Pavir.7KG270000 Pavir.9KG472000 Pavir.7NG220800 Pavir.3KG336300 Pavir.4KG373700 Pavir.2KG551500 Pavir.9NG134200 Pavir.9NG789900 Pavir.3KG111500 Pavir.7KG352900 Pavir.1NG269000 Pavir.3NG229000 Pavir.2NG338300 Pavir.1NG146600 Pavir.J236500 Pavir.3KG330000 Pavir.9NG074400 Pavir.J465300 Pavir.1NG164100
Pavir.1NG564600 Pavir.4KG283100 Pavir.1KG144600 Pavir.9KG639900 Pavir.5KG259400 Pavir.4NG262900 Pavir.4NG134600 Pavir.8KG060600 Pavir.4KG013100 Pavir.J211400 Pavir.5NG089900 Pavir.6KG370300 Pavir.5NG464200 Pavir.3NG320900 Pavir.1KG036200 Pavir.4KG133400 Pavir.9NG485700 Pavir.2NG117700 Pavir.5KG115900 Pavir.5KG345100 Pavir.J541900 Pavir.9NG777700 Pavir.6KG054100 Pavir.7KG037700 Pavir.3NG130300
Pavir.5KG664800 Pavir.2NG628200 Pavir.8KG210300 Pavir.2NG236400 Pavir.5KG266700 Pavir.1NG069400 Pavir.1NG332900 Pavir.9NG459100 Pavir.1KG349400 Pavir.5KG321800 Pavir.1KG256500 Pavir.2NG243400 Pavir.6NG120400 Pavir.2NG419700 Pavir.3KG235800 Pavir.2NG612300 Pavir.7KG322800 Pavir.9KG620600 Pavir.9NG261200 Pavir.4NG066500 Pavir.2KG491900 Pavir.2KG057500 Pavir.1KG483500 Pavir.9NG186700 Pavir.7KG200300
Pavir.5NG047300 Pavir.9NG543200 Pavir.2KG193600 Pavir.2NG055700 Pavir.J672000 Pavir.4KG370100 Pavir.6NG212700 Pavir.4KG310600 Pavir.9NG321500 Pavir.7KG042700 Pavir.2NG198200 Pavir.2NG274000 Pavir.9KG573500 Pavir.5KG762800 Pavir.3KG130400 Pavir.5KG693300 Pavir.9NG199000 Pavir.4KG138800 Pavir.9KG589500 Pavir.9NG228100 Pavir.1KG026200 Pavir.9NG278600 Pavir.5KG165800 Pavir.3KG576500 Pavir.9NG606600
Pavir.1KG032700 Pavir.5KG435200 Pavir.9KG103200 Pavir.5KG491900 Pavir.6KG070500 Pavir.2KG303400 Pavir.8NG246600 Pavir.2KG434100 Pavir.9NG604100 Pavir.3NG017000 Pavir.3NG249400 Pavir.6NG254300 Pavir.3NG200900 Pavir.5NG229600 Pavir.2KG456400 Pavir.7KG215800 Pavir.1KG485300 Pavir.J721900 Pavir.2NG490000 Pavir.4NG084700 Pavir.6NG153800 Pavir.5KG167700 Pavir.9KG058700 Pavir.2NG183300 Pavir.2KG566700
Pavir.8KG383700 Pavir.4KG051200 Pavir.4KG321500 Pavir.9NG161200 Pavir.7NG409300 Pavir.6KG224200 Pavir.7KG205100 Pavir.8KG232700 Pavir.9NG032500 Pavir.9KG186600 Pavir.1KG064500 Pavir.2KG289600 Pavir.7NG365400 Pavir.3KG108000 Pavir.7KG161200 Pavir.6KG401900 Pavir.1KG007000 Pavir.2KG467600 Pavir.3KG337400 Pavir.2KG118200 Pavir.1KG156300 Pavir.1NG042600 Pavir.2NG115600 Pavir.2NG055600 Pavir.5KG744000
Pavir.8KG298800 Pavir.2NG622200 Pavir.9KG001500 Pavir.3KG447100 Pavir.5KG074600 Pavir.9NG258500 Pavir.9NG047600 Pavir.9NG143600 Pavir.9KG169400 Pavir.2KG430400 Pavir.2KG311100 Pavir.5KG512700 Pavir.6NG143400 Pavir.5KG166800 Pavir.1NG190700 Pavir.9KG429300 Pavir.3KG170800 Pavir.7KG154800 Pavir.5KG254500 Pavir.9NG139500 Pavir.6NG333500 Pavir.1KG492100 Pavir.5KG323100 Pavir.1KG063200 Pavir.5KG684900
Pavir.5NG632200 Pavir.5KG516900 Pavir.8KG261300 Pavir.2KG094600 Pavir.5KG294600 Pavir.9KG276500 Pavir.9NG443800 Pavir.8NG180400 Pavir.6NG319600 Pavir.2KG497800 Pavir.5KG714900 Pavir.7NG066300 Pavir.J696200 Pavir.2KG162300 Pavir.5NG636200 Pavir.7NG215100 Pavir.5KG634000 Pavir.2KG177200 Pavir.7NG233500 Pavir.2NG041300 Pavir.2NG544700 Pavir.2KG454500 Pavir.6KG323500 Pavir.3KG167700 Pavir.7KG372500
Pavir.7KG379900 Pavir.1KG149400 Pavir.2NG639300 Pavir.7KG326900 Pavir.J736100 Pavir.2KG481600 Pavir.J288700 Pavir.5KG348800 Pavir.7KG376400 Pavir.J063700 Pavir.5KG688600 Pavir.8KG294900 Pavir.8KG178000 Pavir.5NG147700 Pavir.9NG822600 Pavir.3NG145900 Pavir.2NG405600 Pavir.9KG342600 Pavir.3KG529500 Pavir.2NG622300 Pavir.1NG436800 Pavir.6KG101800 Pavir.9NG246300 Pavir.8NG085300 Pavir.8KG053200
Pavir.J235300 Pavir.9NG276700 Pavir.5KG719000 Pavir.5KG415100 Pavir.2NG351700 Pavir.9KG167800 Pavir.3KG004600 Pavir.7KG116000 Pavir.5KG508700 Pavir.5NG400900 Pavir.3KG067700 Pavir.6NG001800 Pavir.4KG006200 Pavir.J541300 Pavir.5NG069000 Pavir.2NG643000 Pavir.4KG169700 Pavir.7KG414100 Pavir.2NG226700 Pavir.7NG082000 Pavir.2KG411600 Pavir.9KG447900 Pavir.7KG379800 Pavir.8KG112500 Pavir.9NG421200
Pavir.1NG138400 Pavir.9KG537200 Pavir.9NG408300 Pavir.7KG414600 Pavir.6NG162700 Pavir.4NG097100 Pavir.3KG536000 Pavir.2KG399600 Pavir.3NG152200 Pavir.5NG514900 Pavir.6KG392100 Pavir.3NG276100 Pavir.8NG328200 Pavir.9NG012200 Pavir.1NG509200 Pavir.J666200 Pavir.9KG227200 Pavir.7NG127300 Pavir.2NG593900 Pavir.1KG014000 Pavir.8NG269500 Pavir.3KG538100 Pavir.7KG169000 Pavir.8KG330100 Pavir.2KG130800
Pavir.1KG050000 Pavir.1KG330000 Pavir.1NG329500 Pavir.9KG357300 Pavir.7NG201400 Pavir.7NG425800 Pavir.5NG047100 Pavir.8NG245700 Pavir.5NG356300 Pavir.5NG183400 Pavir.5KG557300 Pavir.5KG484700 Pavir.3KG103500 Pavir.7KG360000 Pavir.9KG634100 Pavir.9NG272700 Pavir.2NG353800 Pavir.8KG250200 Pavir.1NG284700 Pavir.9KG308200 Pavir.9KG034600 Pavir.5KG526600 Pavir.4KG011300 Pavir.5KG403000 Pavir.5NG095500
Pavir.5NG342900 Pavir.2NG494300 Pavir.9KG345500 Pavir.9KG284700 Pavir.9NG318300 Pavir.1KG360400 Pavir.7KG372800 Pavir.1KG344800 Pavir.6KG354900 Pavir.2NG192100 Pavir.7NG242200 Pavir.5KG141200 Pavir.9NG169700 Pavir.9NG665300 Pavir.5NG635900 Pavir.4NG106700 Pavir.8KG324000 Pavir.1KG314200 Pavir.9KG396500 Pavir.9KG581200 Pavir.3KG444700 Pavir.4NG011200 Pavir.2NG044000 Pavir.3NG041900 Pavir.2KG001500
Pavir.4KG003800 Pavir.2KG568700 Pavir.7NG057900 Pavir.1NG530200 Pavir.7KG308900 Pavir.J147000 Pavir.3NG076000 Pavir.5KG755400 Pavir.6KG117600 Pavir.7NG285800 Pavir.3KG429900 Pavir.9KG030900 Pavir.8KG206700 Pavir.2NG591700 Pavir.9NG525400 Pavir.8NG309200 Pavir.4KG384000 Pavir.9NG375000 Pavir.9KG349200 Pavir.3KG151500 Pavir.5NG084700 Pavir.3NG140100 Pavir.2NG520600 Pavir.1KG327900 Pavir.5NG561800
Pavir.2KG420100 Pavir.2KG205600 Pavir.3KG010000 Pavir.9KG101600 Pavir.2KG494500 Pavir.4KG209300 Pavir.9NG644000 Pavir.9KG633600 Pavir.3NG277100 Pavir.5NG406700 Pavir.5KG236700 Pavir.4KG001500 Pavir.5NG082800 Pavir.9NG518600 Pavir.6NG367700 Pavir.J101800 Pavir.2KG228900 Pavir.7KG296800 Pavir.4NG243600 Pavir.6KG384800 Pavir.2NG639400 Pavir.5KG389300 Pavir.4NG069500 Pavir.7KG000700 Pavir.6NG036200
Pavir.2NG543100 Pavir.2NG548100 Pavir.4NG034200 Pavir.2KG482400 Pavir.J591800 Pavir.J456800 Pavir.5NG207400 Pavir.J128100 Pavir.1KG249600 Pavir.4NG025400 Pavir.1NG554500 Pavir.3NG145000 Pavir.2KG280900 Pavir.3KG119800 Pavir.7NG154400 Pavir.6NG301600 Pavir.5KG058400 Pavir.J107200 Pavir.1NG053900 Pavir.5NG446300 Pavir.J604400 Pavir.4KG290400 Pavir.9KG558300 Pavir.2KG057800 Pavir.2KG188700
Pavir.6NG358600 Pavir.6KG239300 Pavir.1NG010700 Pavir.4NG216000 Pavir.2KG561000 Pavir.6KG199000 Pavir.7KG087500 Pavir.2NG426300 Pavir.5KG196500 Pavir.8KG281200 Pavir.9NG542400 Pavir.2KG137400 Pavir.9KG500500 Pavir.J089400 Pavir.5NG557800 Pavir.2NG183200 Pavir.8NG128900 Pavir.5NG347100 Pavir.7NG066900 Pavir.3NG203000 Pavir.7KG141200 Pavir.3NG239000 Pavir.3NG138100 Pavir.4KG324200 Pavir.5NG055100
Pavir.5NG389600 Pavir.7NG368000 Pavir.9KG354500 Pavir.2NG004300 Pavir.3KG404100 Pavir.4KG049000 Pavir.5NG441800 Pavir.2KG590300 Pavir.5NG564900 Pavir.4KG323200 Pavir.3NG091000 Pavir.3KG142500 Pavir.2KG463800 Pavir.4NG300200 Pavir.5NG054800 Pavir.6NG111300 Pavir.3NG270100 Pavir.6KG047200 Pavir.6KG216400 Pavir.9NG091200 Pavir.9NG343300 Pavir.J484400 Pavir.7NG438100 Pavir.5NG084800 Pavir.9NG632500
